Methylglyoxal degradation in Lampropedia cohaerens

Class: Secondary metabolite metabolism. Proteins placed by automatic annotation (unreviewed entries).

Sub-pathway: (R)-lactate from methylglyoxal
Step 1 of 2: lactoylglutathione lyase (EC 4.4.1.5). Genes: AAV94_10870 (A0A0U1PXZ2)
  (R)-S-lactoylglutathione = methylglyoxal + glutathione [RHEA:19069]
Step 2 of 2: hydroxyacylglutathione hydrolase (EC 3.1.2.6). Genes: gloB (AAV94_07575, A0A0U1PZS5)
  an S-(2-hydroxyacyl)glutathione + H2O = a 2-hydroxy carboxylate + glutathione + H(+) [RHEA:21864]
